# Protein biosynthesis > organelle machinery > plastidial ribosome > plastidial ribosome-associated proteins > ribosome biogenesis factor (PAC)

Organism: Utricularia gibba
Source: MapMan bin assignment (PLAZA 5.0)

Genes assigned to this bin (1):
- unitig_61.g26325

Identifier: 17.7.2.3.2
Parent bin: Protein biosynthesis > organelle machinery > plastidial ribosome > plastidial ribosome-associated proteins
